Glutathione metabolism in Hyella patelloides LEGE 07179

Class: Sulfur metabolism. Proteins placed by automatic annotation (unreviewed entries).

Member: glutathione gamma-glutamate hydrolase (EC 3.4.19.13); gamma-glutamyltransferase (EC 2.3.2.2). Genes: ggt (H1P_6310006, A0A563W1T0)
  glutathione + H2O = L-cysteinylglycine + L-glutamate [RHEA:28807]
  an N-terminal (5-L-glutamyl)-[peptide] + an alpha-amino acid = 5-L-glutamyl amino acid + an N-terminal L-alpha-aminoacyl-[peptide] [RHEA:23904]
  an S-substituted glutathione + H2O = an S-substituted L-cysteinylglycine + L-glutamate [RHEA:59468]
